Pathway: Biosynthesis of various siderophores - Pseudomonas brenneri
KEGG pathway pbre00975
Organism: Pseudomonas brenneri (Prokaryotes > Bacteria > other Gammaproteobacteria > Pseudomonas)
Genes are placed on KEGG's reference pathway by orthology. The organism may not use every step.
Class: Metabolism > Biosynthesis of other secondary metabolites

[Reactions]
  N6-Hydroxy-L-lysine => N6-Acetyl-N6-hydroxy-L-lysine. Acetyl-CoA + N6-Hydroxy-L-lysine <=> CoA + N6-Acetyl-N6-hydroxy-L-lysine (R03168, EC 2.3.1.102). Catalysed by acetyl CoA:N6-hydroxylysine acetyl transferase: QDY63_19370.
  Links L-Aspartate 4-semialdehyde and L-2,4-Diaminobutanoate. L-Glutamate + L-Aspartate 4-semialdehyde <=> 2-Oxoglutarate + L-2,4-Diaminobutanoate (R06977, EC 2.6.1.76). Catalysed by diaminobutyrate-2-oxoglutarate transaminase: QDY63_19310.
